Pathway: alpha-Linolenic acid metabolism - Yersinia enterocolitica FORC_002
KEGG pathway yef00592
Organism: Yersinia enterocolitica FORC_002 (Prokaryotes > Bacteria > Enterobacteria > Yersinia)
Derived from the reference map by orthology, which does not show that the pathway is active here.
Class: Metabolism > Lipid metabolism

## Reactions
- 3-Oxo-OPC8-CoA => OPC6-CoA. OPC6-CoA + Acetyl-CoA <=> CoA + 3-Oxo-OPC8-CoA (R07891, EC 2.3.1.16). Catalysed by acetyl-CoA acyltransferase: FORC2_1326, FORC2_3836.
- 3-Oxo-OPC6-CoA => OPC4-CoA. OPC4-CoA + Acetyl-CoA <=> CoA + 3-Oxo-OPC6-CoA (R07895, EC 2.3.1.16). Catalysed by acetyl-CoA acyltransferase: FORC2_1326, FORC2_3836.
- 3-Oxo-OPC4-CoA => (+)-7-Isojasmonic acid CoA. (+)-7-Isojasmonic acid CoA + Acetyl-CoA <=> CoA + 3-Oxo-OPC4-CoA (R07899, EC 2.3.1.16). Catalysed by acetyl-CoA acyltransferase: FORC2_1326, FORC2_3836.
- Phosphatidylcholine => (9Z,12Z,15Z)-Octadecatrienoic acid. Phosphatidylcholine + H2O <=> 1-Acyl-sn-glycero-3-phosphocholine + (9Z,12Z,15Z)-Octadecatrienoic acid (R07859, EC 3.1.1.4). Catalysed by phospholipase A1/A2: FORC2_3898.
- Phosphatidylcholine => (9Z,12Z,15Z)-Octadecatrienoic acid. Phosphatidylcholine + H2O <=> 2-Acyl-sn-glycero-3-phosphocholine + (9Z,12Z,15Z)-Octadecatrienoic acid (R07860, EC 3.1.1.32). Catalysed by phospholipase A1/A2: FORC2_3898.

## Compounds on the reference map, across all species
Phosphatidylcholine; (9S,13S,15Z)-12-Oxophyto-10,15-dienoate; (9Z,15Z)-(13S)-12,13-Epoxyoctadeca-9,11,15-trienoic acid; (9S,13S,15Z)-12-Oxo-10,11-dihydrophyto-15-enoate; 13(S)-HPOT; (9Z,12Z,15Z)-Octadecatrienoic acid; (-)-Jasmonic acid; 3-Hexenol; Methyl jasmonate; Stearidonic acid; Traumatic acid; Traumatin; 3-Hexenal; 12-Oxo-9(Z)-dodecenoic acid; 13(S)-HOT; (+)-7-Isojasmonic acid; (+)-7-Isomethyljasmonate; Etherolenic acid; Colnelenic acid; 9(S)-HPOT; 9-Oxononanoic acid; 3,6-Nonadienal; 9,10-EOT; 10-OPDA; 9(S)-HOT; OPC8-CoA; trans-2-Enoyl-OPC8-CoA; 3-Oxo-OPC8-CoA; OPC6-CoA; trans-2-Enoyl-OPC6-CoA; 3-Oxo-OPC6-CoA; OPC4-CoA; trans-2-Enoyl-OPC4-CoA; 3-Oxo-OPC4-CoA; (+)-7-Isojasmonic acid CoA; 2(R)-HPOT; 2(R)-HOT; Heptadecatrienal; Norlinolenic acid; Volicitin; 17-Hydroxylinolenic acid; (3Z)-Hex-3-en-1-yl acetate; 9-Hydroxy-12-oxo-10(E),15(Z)-octadecadienoic acid; 9-Hydroxy-12-oxo-15(Z)-octadecenoic acid
